Protoporphyrin-IX biosynthesis in Labedella populi

Class: Porphyrin-containing compound metabolism. Proteins placed by automatic annotation (unreviewed entries).

Sub-pathway: 5-aminolevulinate from L-glutamyl-tRNA(Glu)
Step 1 of 2: glutamyl-tRNA reductase (EC 1.2.1.70). Genes: hemA (ELQ92_01495, A0A3S5CP41)
  (S)-4-amino-5-oxopentanoate + tRNA(Glu) + NADP(+) = L-glutamyl-tRNA(Glu) + NADPH + H(+) [RHEA:12344]
Step 2 of 2: glutamate-1-semialdehyde 2,1-aminomutase (EC 5.4.3.8). Genes: hemL (ELQ92_01560, A0A444QGS7)
  (S)-4-amino-5-oxopentanoate = 5-aminolevulinate [RHEA:14265]

Sub-pathway: coproporphyrinogen-III from 5-aminolevulinate
Step 1 of 4: porphobilinogen synthase (EC 4.2.1.24). Genes: hemB (ELQ92_01555, A0A444QEF8)
  2 5-aminolevulinate = porphobilinogen + 2 H2O + H(+) [RHEA:24064]
Step 3 of 4: uroporphyrinogen-III synthase (EC 4.2.1.75). Genes: ELQ92_01550 (A0A444QEK3)
  hydroxymethylbilane = uroporphyrinogen III + H2O [RHEA:18965]
Step 4 of 4: uroporphyrinogen decarboxylase (EC 4.1.1.37). Genes: hemE (ELQ92_01500, A0A444QEJ0)
  uroporphyrinogen III + 4 H(+) = coproporphyrinogen III + 4 CO2 [RHEA:19865]
